Organism: Kushneria marisflavi. Proteins placed by automatic annotation (unreviewed entries).

Sub-pathway: glycolate from 2-phosphoglycolate
Step 1 of 1: phosphoglycolate phosphatase (EC 3.1.3.18). Genes: B9H00_14920 (A0A240URR1)
  2-phosphoglycolate + H2O = glycolate + phosphate [RHEA:14369]

Pathway: glycolate biosynthesis (organic acid metabolism) in Kushneria marisflavi.
